Vesicle trafficking > endocytic trafficking > Retromer-mediated protein recycling > BLOC-1 regulatory complex
Capsicum annuum, MapMan bin assignment (PLAZA 5.0)

Identifier: 22.4.2.4
Parent bin: Vesicle trafficking > endocytic trafficking > Retromer-mediated protein recycling
Child terms with annotated genes: Vesicle trafficking > endocytic trafficking > Retromer-mediated protein recycling > BLOC-1 regulatory complex > component BLOS1 (1); Vesicle trafficking > endocytic trafficking > Retromer-mediated protein recycling > BLOC-1 regulatory complex > component BLOS2 (1)

Vesicle trafficking > endocytic trafficking > Retromer-mediated protein recycling > BLOC-1 regulatory complex > component BLOS1 (1):
CAN.G1358.8

Vesicle trafficking > endocytic trafficking > Retromer-mediated protein recycling > BLOC-1 regulatory complex > component BLOS2 (1):
CAN.G93.47
